# LOC716034
Organism: Macaca mulatta

Receptors in cell-cell communication lists:
- CD47: listed by ConnectomeDB2025; inferred from the human pair; PMID 15294972